# Sulfur relay system - Rhizorhabdus wittichii RW1
KEGG pathway swi04122
Organism: Rhizorhabdus wittichii RW1 (Prokaryotes > Bacteria > Alphaproteobacteria > Rhizorhabdus)
Projected from a reference pathway through KEGG orthologs, so not all of it need apply to this organism.
Class: Genetic Information Processing > Folding, sorting and degradation

Interactions and regulation (reference wiring, genes placed by orthology)
Swit_0051 [iscS]/Swit_0052 [iscS]/Swit_5326 [iscS] activates Swit_3775 [TST].
Swit_3593 [moaD] binds Swit_4878 [moeB].
Swit_3593 [moaD] activates Swit_3592 [MOCS2B].
Swit_0051 [iscS]/Swit_0052 [iscS]/Swit_5326 [iscS] activates Swit_4878 [moeB].

Genes
Swit_0051: Cysteine desulfurase [K04487; EC 2.8.1.7]
Swit_0052: aminotransferase, class V [K04487; EC 2.8.1.7]
Swit_5326: aminotransferase, class V [K04487; EC 2.8.1.7]
Swit_3775: Rhodanese domain protein [K01011; EC 2.8.1.1, 2.8.1.2]
Swit_4751: tRNA (5-methylaminomethyl-2-thiouridylate)-methyltransferase [K00566; EC 2.8.1.13]
Swit_3592: molybdopterin synthase subunit MoaE [K03635; EC 2.8.1.12]
Swit_1520: GTP cyclohydrolase subunit MoaA [K03639; EC 4.1.99.22]
Swit_3593: molybdopterin synthase subunit MoaD [K03636]
Swit_4878: UBA/THIF-type NAD/FAD binding protein [K21029; EC 2.7.7.80]
Swit_3218: GTP cyclohydrolase subunit MoaC [K03637; EC 4.6.1.17]
Swit_4097: molybdenum cofactor biosynthesis protein B [K03638; EC 2.7.7.75]
